Organism: Xaviernesmea oryzae. Proteins placed by automatic annotation (unreviewed entries).

Sub-pathway: (S)-malate from isocitrate
Step 2 of 2: malate synthase (EC 2.3.3.9). Genes: glcB (BJF93_16050, A0A1Q9AYE1)
  glyoxylate + acetyl-CoA + H2O = (S)-malate + CoA + H(+) [RHEA:18181]

Pathway: glyoxylate cycle (carbohydrate metabolism) in Xaviernesmea oryzae.
